Organism: Entomobacter blattae G55GP, genome GCF_014672835.1 (Alphaproteobacteria); 5 of 7 orthologous groups of one pathway present.

- NrdD, Anaerobic ribonucleoside-triphosphate reductase (COG1328; EC 1.1.98.6): JGUZn3_RS11010 (WP_203413555.1, 926 aa)
- Dcd, dCTP deaminase (COG0717; EC 3.5.4.13): JGUZn3_RS07260 (WP_203412903.1, 184 aa)
- Dut, dUTP pyrophosphatase (dUTPase) (COG0756; EC 3.6.1.23): JGUZn3_RS08775 (WP_203413168.1, 150 aa), JGUZn3_RS10075 (WP_203413383.1, 191 aa), JGUZn3_RS10430 (WP_203413449.1, 184 aa)
- ThyX, Thymidylate synthase, FAD-dependent (COG1351; EC 2.1.1.148): JGUZn3_RS05005 (WP_203414565.1, 306 aa)
- Tmk, Thymidylate kinase (COG0125; EC 2.7.4.9): JGUZn3_RS08645 (WP_203413145.1, 214 aa)
Not found in this genome: Dut2 (COG4508), ThyA (COG0207)

Pathway or system: Thymidylate biosynthesis.
